MapMan bin: Solute transport > carrier-mediated transport > APC superfamily > SulP family > sulfate transporter (SULTR)
Species: Aquilegia oxysepala
Database: MapMan bin assignment (PLAZA 5.0)
Identifier: 24.2.3.1.1
Parent bin: Solute transport > carrier-mediated transport > APC superfamily > SulP family

Genes assigned to this bin (8):
Aqoxy7G03109, Aqoxy4G03050, Aqoxy7G01796, Aqoxy3G00103, Aqoxy6G00562, Aqoxy2G03444, Aqoxy5G00418, Aqoxy7G01799
